Organism: Solanum tuberosum
Source: MapMan bin assignment (Mercator4 v7, UniTato)

Genes assigned to this bin (2):
- Soltu.DM.03G023890
- Soltu.DM.06G027330

MapMan bin: 18 > 5 > 1 > 1 > 5
Identifier: 18.5.1.1.5
Parent bin: Protein modification > dephosphorylation > protein serine/threonine protein phosphatase activities > PPP Fe/Zn-dependent protein phosphatase activities
